AGORA2 Campylobacter coli 14983A: Sulfur metabolism
Organism: Campylobacter coli 14983A
4 reactions and 2 genes.

1. AMP,sulfite:(FAD) oxidoreductase (AMPSO3OX), EC 1.8.99.2
   AMP + FAD + 2 H+ + Sulfite <-> 5-adenylyl sulfate(2-) + FADH2  (cytosol)

2. L-Homocysteine hydrogen-sulfide-lyase (deaminating) (HCYSHSL), EC 4.4.1.2
   H2O + L-homocysteine <-> 2-Oxobutanoate + Hydrogen sulfide + Ammonium  (cytosol)

3. sulfite reductase (NADPH2) (SULRi), EC 1.8.1.2
   5 H+ + 3 NADPH + Sulfite -> 3 H2O + Hydrogen sulfide + 3 NADP+  (cytosol)

4. Thioredoxin reductase (EC 1.8.1.9) (TRDRr)
   H+ + NADPH + Oxidized thioredoxin <-> NADP+ + Reduced thioredoxin  (cytosol)
   Genes: CC14983A_RS08825 or CC14983A_RS06770

Genes: CC14983A_RS08825, CC14983A_RS06770